Organism: Rattus norvegicus (translated from human by orthology)

Regulation collected from pathway and interaction resources:
- Binding partners, no direction known: A0A8I6APA0 [HINT, HPRD; PMID 23975195, 11689423]; A6JL20 [HINT, HPRD; PMID 35914814, 15604093]

Target: Rorb
Identifier: F1LQ88